EMBL GEMs Leuconostoc kimchii IMSNU 11154: Cell Envelope Biosynthesis
Organism: Leuconostoc kimchii IMSNU 11154
109 reactions and 30 genes.
The model file names no subsystems; reactions are grouped by the subsystem or pathway that their identifiers have in BiGG, VMH, KEGG or MetaCyc, so a group may be only a fragment of its pathway.

reaction | equation | compartment | EC | gene rule | PMID
3-oxoacyl-[acyl-carrier-protein] reductase (n-C4:0) | Acetoacetyl-ACP + H+ + NADPH <=> (3R)-3-Hydroxyacyl-[acyl-carrier protein] + NADP+ | cytosol | 1.1.1.100 | WP_013103193.1 | -
3-hydroxyacyl-[acyl-carrier-protein] dehydratase (n-C4:0) | (3R)-3-Hydroxyacyl-[acyl-carrier protein] => But-2-enoyl-[acyl-carrier protein] + H2O | cytosol | 4.2.1.58 | WP_013103196.1 or WP_041762829.1 | -
Enoyl-[acyl-carrier-protein] reductase (NADH) (n-C4:0) | But-2-enoyl-[acyl-carrier protein] + H+ + NADH => Butyryl-ACP (n-C4:0ACP) + NAD+ | cytosol | 2.3.1.- | WP_013102946.1 or WP_013103191.1 | -
3-oxoacyl-[acyl-carrier-protein] synthase (n-C6:0) | Butyryl-ACP (n-C4:0ACP) + H+ + Malonyl-[acyl-carrier protein] => 3-Oxohexanoyl-[acyl-carrier protein] + Acyl carrier protein + CO2 | cytosol | 2.3.1.86 | WP_013103104.1 or WP_013103189.1 or WP_013103194.1 | -
3-oxoacyl-[acyl-carrier-protein] reductase (n-C6:0) | 3-Oxohexanoyl-[acyl-carrier protein] + H+ + NADPH <=> (R)-3-Hydroxyhexanoyl-[acyl-carrier protein] + NADP+ | cytosol | 2.3.1.86 | WP_013103193.1 | -
3-hydroxyacyl-[acyl-carrier-protein] dehydratase (n-C6:0) | (R)-3-Hydroxyhexanoyl-[acyl-carrier protein] => H2O + Trans-Hex-2-enoyl-[acyl-carrier protein] | cytosol | 4.2.1.59 | WP_013103196.1 or WP_041762829.1 | -
Enoyl-[acyl-carrier-protein] reductase (NADH) (n-C6:0) | H+ + NADH + Trans-Hex-2-enoyl-[acyl-carrier protein] => Hexanoyl-ACP (n-C6:0ACP) + NAD+ | cytosol | 2.3.1.- | WP_013102946.1 or WP_013103191.1 | -
3-oxoacyl-[acyl-carrier-protein] synthase (n-C8:0) | H+ + Hexanoyl-ACP (n-C6:0ACP) + Malonyl-[acyl-carrier protein] => 3-Oxooctanoyl-[acyl-carrier protein] + Acyl carrier protein + CO2 | cytosol | 2.3.1.86 | WP_013103104.1 or WP_013103189.1 or WP_013103194.1 | -
3-oxoacyl-[acyl-carrier-protein] reductase (n-C8:0) | 3-Oxooctanoyl-[acyl-carrier protein] + H+ + NADPH <=> (R)-3-Hydroxyoctanoyl-[acyl-carrier protein] + NADP+ | cytosol | 2.3.1.86 | WP_013103193.1 | -
3-hydroxyacyl-[acyl-carrier-protein] dehydratase (n-C8:0) | (R)-3-Hydroxyoctanoyl-[acyl-carrier protein] => H2O + Trans-Oct-2-enoyl-[acyl-carrier protein] | cytosol | 4.2.1.59 | WP_013103196.1 or WP_041762829.1 | -
Enoyl-[acyl-carrier-protein] reductase (NADH) (n-C8:0) | H+ + NADH + Trans-Oct-2-enoyl-[acyl-carrier protein] => NAD+ + Octanoyl-ACP (n-C8:0ACP) | cytosol | 2.3.1.- | WP_013102946.1 or WP_013103191.1 | -
3-oxoacyl-[acyl-carrier-protein] synthase (n-C10:0) | H+ + Malonyl-[acyl-carrier protein] + Octanoyl-ACP (n-C8:0ACP) => 3-Oxodecanoyl-[acyl-carrier protein] + Acyl carrier protein + CO2 | cytosol | 2.3.1.86 | WP_013103104.1 or WP_013103189.1 or WP_013103194.1 | -
3-oxoacyl-[acyl-carrier-protein] reductase (n-C10:0) | 3-Oxodecanoyl-[acyl-carrier protein] + H+ + NADPH <=> (R)-3-Hydroxydecanoyl-[acyl-carrier protein] + NADP+ | cytosol | 2.3.1.86 | WP_013103193.1 | -
3-hydroxyacyl-[acyl-carrier-protein] dehydratase (n-C10:0) | (R)-3-Hydroxydecanoyl-[acyl-carrier protein] => H2O + Trans-Dec-2-enoyl-[acyl-carrier protein] | cytosol | 4.2.1.59 | WP_013103196.1 or WP_041762829.1 | -
Enoyl-[acyl-carrier-protein] reductase (NADH) (n-C10:0) | H+ + NADH + Trans-Dec-2-enoyl-[acyl-carrier protein] => Decanoyl-ACP (n-C10:0ACP) + NAD+ | cytosol | 2.3.1.- | WP_013102946.1 or WP_013103191.1 | -
3-oxoacyl-[acyl-carrier-protein] synthase (n-C12:0) | Decanoyl-ACP (n-C10:0ACP) + H+ + Malonyl-[acyl-carrier protein] => 3-Oxododecanoyl-[acyl-carrier protein] + Acyl carrier protein + CO2 | cytosol | 2.3.1.86 | WP_013103104.1 or WP_013103189.1 or WP_013103194.1 | -
3-oxoacyl-[acyl-carrier-protein] reductase (n-C12:0) | 3-Oxododecanoyl-[acyl-carrier protein] + H+ + NADPH <=> (R)-3-Hydroxydodecanoyl-[acyl-carrier protein] + NADP+ | cytosol | 2.3.1.86 | WP_013103193.1 | -
3-hydroxyacyl-[acyl-carrier-protein] dehydratase (n-C12:0) | (R)-3-Hydroxydodecanoyl-[acyl-carrier protein] => H2O + Trans-Dodec-2-enoyl-[acyl-carrier protein] | cytosol | 4.2.1.59 | WP_013103196.1 or WP_041762829.1 | -
Enoyl-[acyl-carrier-protein] reductase (NADH) (n-C12:0) | H+ + NADH + Trans-Dodec-2-enoyl-[acyl-carrier protein] => Dodecanoyl-ACP (n-C12:0ACP) + NAD+ | cytosol | 2.3.1.- | WP_013102946.1 or WP_013103191.1 | -
3-oxoacyl-[acyl-carrier-protein] synthase (n-C14:0) | Dodecanoyl-ACP (n-C12:0ACP) + H+ + Malonyl-[acyl-carrier protein] => 3-Oxotetradecanoyl-[acyl-carrier protein] + Acyl carrier protein + CO2 | cytosol | 2.3.1.86 | WP_013103104.1 or WP_013103189.1 or WP_013103194.1 | -
3-oxoacyl-[acyl-carrier-protein] reductase (n-C14:0) | 3-Oxotetradecanoyl-[acyl-carrier protein] + H+ + NADPH <=> (R)-3-Hydroxytetradecanoyl-[acyl-carrier protein] + NADP+ | cytosol | 2.3.1.86 | WP_013103193.1 | -
3-hydroxyacyl-[acyl-carrier-protein] dehydratase (n-C14:0) | (R)-3-Hydroxytetradecanoyl-[acyl-carrier protein] => H2O + Trans-Tetradec-2-enoyl-[acyl-carrier protein] | cytosol | 4.2.1.59 | WP_013103196.1 or WP_041762829.1 | -
Enoyl-[acyl-carrier-protein] reductase (NADH) (n-C14:0) | H+ + NADH + Trans-Tetradec-2-enoyl-[acyl-carrier protein] => Myristoyl-ACP (n-C14:0ACP) + NAD+ | cytosol | 2.3.1.- | WP_013102946.1 or WP_013103191.1 | -
3-oxoacyl-[acyl-carrier-protein] synthase (n-C16:0) | H+ + Malonyl-[acyl-carrier protein] + Myristoyl-ACP (n-C14:0ACP) => 3-Oxohexadecanoyl-[acyl-carrier protein] + Acyl carrier protein + CO2 | cytosol | 2.3.1.86 | WP_013103104.1 or WP_013103189.1 or WP_013103194.1 | -
3-oxoacyl-[acyl-carrier-protein] reductase (n-C16:0) | 3-Oxohexadecanoyl-[acyl-carrier protein] + H+ + NADPH <=> R-3-hydroxypalmitoyl-[acyl-carrier protein] + NADP+ | cytosol | 2.3.1.86 | WP_013103193.1 | -
3-hydroxyacyl-[acyl-carrier-protein] dehydratase (n-C16:0) | R-3-hydroxypalmitoyl-[acyl-carrier protein] => H2O + Trans-Hexadec-2-enoyl-[acyl-carrier protein] | cytosol | 4.2.1.59 | WP_013103196.1 or WP_041762829.1 | -
Enoyl-[acyl-carrier-protein] reductase (NADH) (n-C16:0) | H+ + NADH + Trans-Hexadec-2-enoyl-[acyl-carrier protein] => NAD+ + Palmitoyl-ACP (n-C16:0ACP) | cytosol | 1.3.1.9 | WP_013102946.1 or WP_013103191.1 | -
3-oxoacyl-[acyl-carrier-protein] synthase (n-C18:0) | H+ + Malonyl-[acyl-carrier protein] + Palmitoyl-ACP (n-C16:0ACP) => 3-Oxooctadecanoyl-[acyl-carrier protein] + Acyl carrier protein + CO2 | cytosol | 2.3.1.41 | WP_013103104.1 or WP_013103189.1 or WP_013103194.1 | -
3-oxoacyl-[acyl-carrier-protein] reductase (n-C18:0) | 3-Oxooctadecanoyl-[acyl-carrier protein] + H+ + NADPH <=> (R)-3-Hydroxyoctadecanoyl-[acyl-carrier protein] + NADP+ | cytosol | 1.1.1.100 | WP_013103193.1 | -
3-hydroxyacyl-[acyl-carrier-protein] dehydratase (n-C18:0) | (R)-3-Hydroxyoctadecanoyl-[acyl-carrier protein] => H2O + Trans-octadec-2-enoyl-[acyl-carrier protein] | cytosol | 4.2.1.61 | WP_013103196.1 or WP_041762829.1 | -
Enoyl-[acyl-carrier-protein] reductase (NADH) (n-C18:0) | H+ + NADH + Trans-octadec-2-enoyl-[acyl-carrier protein] => NAD+ + Octadecanoyl-ACP (n-C18:0ACP) | cytosol | 1.3.1.9 | WP_013102946.1 or WP_013103191.1 | -
Enoyl-[acyl-carrier-protein] reductase (NADPH) (n-C18:0) | H+ + NADPH + Trans-octadec-2-enoyl-[acyl-carrier protein] => NADP+ + Octadecanoyl-ACP (n-C18:0ACP) | cytosol | 1.3.1.10 | WP_013102946.1 | -
Acyl-[acyl-carrier-protein] synthetase (n-C14:0) | Acyl carrier protein + ATP + Tetradecanoate (n-C14:0) => AMP + Myristoyl-ACP (n-C14:0ACP) + Diphosphate | cytosol | 6.2.1.20 | - | -
Acyl-[acyl-carrier-protein] synthetase  (n-C16:0) | Acyl carrier protein + ATP + Hexadecanoate (n-C16:0) => AMP + Palmitoyl-ACP (n-C16:0ACP) + Diphosphate | cytosol | 6.2.1.20 | - | -
Acyl-[acyl-carrier-protein] synthetase  (n-C16:1) | Acyl carrier protein + ATP + Hexadecenoate (n-C16:1) => AMP + Cis-hexadec-9-enoyl-[acyl-carrier protein] (n-C16:1) + Diphosphate | cytosol | - | - | -
3-oxoacyl-[acyl-carrier-protein] synthase (n-C18:1) | H+ + Cis-hexadec-9-enoyl-[acyl-carrier protein] (n-C16:1) + Malonyl-[acyl-carrier protein] => 3-oxo-cis-vacc-11-enoyl-[acyl-carrier protein] + Acyl carrier protein + CO2 | cytosol | 2.3.1.179 | WP_013103104.1 or WP_013103189.1 or WP_013103194.1 | -
3-oxoacyl-[acyl-carrier-protein] reductase (n-C18:1) | 3-oxo-cis-vacc-11-enoyl-[acyl-carrier protein] + H+ + NADPH => (R)-3-hydroxy-cis-vacc-11-enoyl-[acyl-carrier protein] + NADP+ | cytosol | 1.1.1.100 | WP_013103193.1 | -
3-hydroxyacyl-[acyl-carrier-protein] dehydratase (n-C18:1) | (R)-3-hydroxy-cis-vacc-11-enoyl-[acyl-carrier protein] => H2O + Trans-3-cis-11-vacceoyl-[acyl-carrier protein] | cytosol | 4.2.1.61 | WP_013103196.1 or WP_041762829.1 | -
Enoyl-[acyl-carrier-protein] reductase (NADH) (n-C18:1) | H+ + NADH + Trans-3-cis-11-vacceoyl-[acyl-carrier protein] => NAD+ + Cis-octadec-11-enoyl-[acyl-carrier protein] (n-C18:1) | cytosol | 1.3.1.9 | WP_013102946.1 or WP_013103191.1 | -
Enoyl-[acyl-carrier-protein] reductase (NADPH) (n-C18:1) | H+ + NADPH + Trans-3-cis-11-vacceoyl-[acyl-carrier protein] => NADP+ + Cis-octadec-11-enoyl-[acyl-carrier protein] (n-C18:1) | cytosol | 1.3.1.10 | WP_013102946.1 | -
Acyl-[acyl-carrier-protein] synthetase  (n-C18:0) | Acyl carrier protein + ATP + Octadecanoate (n-C18:0) => AMP + Octadecanoyl-ACP (n-C18:0ACP) + Diphosphate | cytosol | 6.2.1.20 | - | -
Acyl-[acyl-carrier-protein] synthetase  (n-C12:0) | Acyl carrier protein + ATP + Dodecanoate (n-C12:0) => AMP + Dodecanoyl-ACP (n-C12:0ACP) + Diphosphate | cytosol | 6.2.1. | - | -
Enoyl-[acyl-carrier-protein] reductase (NADPH) (n-C16:0) | H+ + NADPH + Trans-Hexadec-2-enoyl-[acyl-carrier protein] => NADP+ + Palmitoyl-ACP (n-C16:0ACP) | cytosol | 1.3.1.10 | WP_013102946.1 | -
Enoyl-[acyl-carrier-protein] reductase (NADPH) (n-C14:0) | H+ + NADPH + Trans-Tetradec-2-enoyl-[acyl-carrier protein] => Myristoyl-ACP (n-C14:0ACP) + NADP+ | cytosol | 2.3.1.86 | WP_013102946.1 | -
Enoyl-[acyl-carrier-protein] reductase (NADPH) (n-C12:0) | H+ + NADPH + Trans-Dodec-2-enoyl-[acyl-carrier protein] => Dodecanoyl-ACP (n-C12:0ACP) + NADP+ | cytosol | 2.3.1.86 | WP_013102946.1 | -
Enoyl-[acyl-carrier-protein] reductase (NADPH) (n-C10:0) | H+ + NADPH + Trans-Dec-2-enoyl-[acyl-carrier protein] => Decanoyl-ACP (n-C10:0ACP) + NADP+ | cytosol | 2.3.1.86 | WP_013102946.1 | -
Trans-2-decenoyl-ACP isomerase | Trans-Dec-2-enoyl-[acyl-carrier protein] <=> Cis-dec-3-enoyl-[acyl-carrier protein] (n-C10:1) | cytosol | - | WP_041762829.1 | -
3-oxoacyl-[acyl-carrier-protein] synthase (n-C12:1) | Cis-dec-3-enoyl-[acyl-carrier protein] (n-C10:1) + H+ + Malonyl-[acyl-carrier protein] => 3-oxo-cis-dodec-5-enoyl-[acyl-carrier protein] + Acyl carrier protein + CO2 | cytosol | 2.3.1.41 | WP_013103104.1 or WP_013103189.1 or WP_013103194.1 | -
3-oxoacyl-[acyl-carrier-protein] reductase (n-C12:1) | 3-oxo-cis-dodec-5-enoyl-[acyl-carrier protein] + H+ + NADPH => (R)-3-hydroxy-cis-dodec-5-enoyl-[acyl-carrier protein] + NADP+ | cytosol | 1.1.1.100 | WP_013103193.1 | -
3-hydroxyacyl-[acyl-carrier-protein] dehydratase (n-C12:1) | (R)-3-hydroxy-cis-dodec-5-enoyl-[acyl-carrier protein] => H2O + Trans-3-cis-5-dodecenoyl-[acyl-carrier protein] | cytosol | 4.2.1.61 | WP_013103196.1 or WP_041762829.1 | -
Enoyl-[acyl-carrier-protein] reductase (NADH) (n-C12:1) | H+ + NADH + Trans-3-cis-5-dodecenoyl-[acyl-carrier protein] => Cis-dodec-5-enoyl-[acyl-carrier protein] (n-C12:1) + NAD+ | cytosol | 1.3.1.9 | WP_013102946.1 or WP_013103191.1 | -
3-oxoacyl-[acyl-carrier-protein] synthase (n-C14:1) | Cis-dodec-5-enoyl-[acyl-carrier protein] (n-C12:1) + H+ + Malonyl-[acyl-carrier protein] => 3-oxo-cis-myristol-7-eoyl-[acyl-carrier protein] + Acyl carrier protein + CO2 | cytosol | 2.3.1.41 | WP_013103104.1 or WP_013103189.1 or WP_013103194.1 | -
3-oxoacyl-[acyl-carrier-protein] reductase (n-C14:1) | 3-oxo-cis-myristol-7-eoyl-[acyl-carrier protein] + H+ + NADPH => (R)-3-hydroxy-cis-myristol-7-eoyl-[acyl-carrier protein] + NADP+ | cytosol | 1.1.1.100 | WP_013103193.1 | -
3-hydroxyacyl-[acyl-carrier-protein] dehydratase (n-C14:1) | (R)-3-hydroxy-cis-myristol-7-eoyl-[acyl-carrier protein] => H2O + Trans-3-cis-7-myristoleoyl-[acyl-carrier protein] | cytosol | 4.2.1.61 | WP_013103196.1 or WP_041762829.1 | -
Enoyl-[acyl-carrier-protein] reductase (NADH) (n-C14:1) | H+ + NADH + Trans-3-cis-7-myristoleoyl-[acyl-carrier protein] => NAD+ + Cis-tetradec-7-enoyl-[acyl-carrier protein] (n-C14:1) | cytosol | 1.3.1.9 | WP_013102946.1 or WP_013103191.1 | -
3-oxoacyl-[acyl-carrier-protein] synthase (n-C16:1) | H+ + Malonyl-[acyl-carrier protein] + Cis-tetradec-7-enoyl-[acyl-carrier protein] (n-C14:1) => 3-oxo-cis-palm-9-eoyl-[acyl-carrier protein] + Acyl carrier protein + CO2 | cytosol | 2.3.1.41 | WP_013103104.1 or WP_013103189.1 or WP_013103194.1 | -
3-oxoacyl-[acyl-carrier-protein] reductase (n-C16:1) | 3-oxo-cis-palm-9-eoyl-[acyl-carrier protein] + H+ + NADPH => (R)-3-hydroxy-cis-palm-9-eoyl-[acyl-carrier protein] + NADP+ | cytosol | 1.1.1.100 | WP_013103193.1 | -
3-hydroxyacyl-[acyl-carrier-protein] dehydratase (n-C16:1) | (R)-3-hydroxy-cis-palm-9-eoyl-[acyl-carrier protein] => H2O + Trans-3-cis-9-palmitoleoyl-[acyl-carrier protein] | cytosol | 4.2.1.61 | WP_013103196.1 or WP_041762829.1 | -
Enoyl-[acyl-carrier-protein] reductase (NADH) (n-C16:1) | H+ + NADH + Trans-3-cis-9-palmitoleoyl-[acyl-carrier protein] => Cis-hexadec-9-enoyl-[acyl-carrier protein] (n-C16:1) + NAD+ | cytosol | 1.3.1.9 | WP_013102946.1 or WP_013103191.1 | -
Enoyl-[acyl-carrier-protein] reductase (NADPH) (n-C16:1) | H+ + NADPH + Trans-3-cis-9-palmitoleoyl-[acyl-carrier protein] => Cis-hexadec-9-enoyl-[acyl-carrier protein] (n-C16:1) + NADP+ | cytosol | 1.3.1.10 | WP_013102946.1 | -
Enoyl-[acyl-carrier-protein] reductase (NADPH) (n-C14:1) | H+ + NADPH + Trans-3-cis-7-myristoleoyl-[acyl-carrier protein] => NADP+ + Cis-tetradec-7-enoyl-[acyl-carrier protein] (n-C14:1) | cytosol | 1.3.1.10 | WP_013102946.1 | -
Enoyl-[acyl-carrier-protein] reductase (NADPH) (n-C12:1) | H+ + NADPH + Trans-3-cis-5-dodecenoyl-[acyl-carrier protein] => Cis-dodec-5-enoyl-[acyl-carrier protein] (n-C12:1) + NADP+ | cytosol | 1.3.1.10 | WP_013102946.1 | -
Enoyl-[acyl-carrier-protein] reductase (NADPH) (n-C8:0) | H+ + NADPH + Trans-Oct-2-enoyl-[acyl-carrier protein] => NADP+ + Octanoyl-ACP (n-C8:0ACP) | cytosol | 2.3.1.86 | WP_013102946.1 | -
Enoyl-[acyl-carrier-protein] reductase (NADPH) (n-C6:0) | H+ + NADPH + Trans-Hex-2-enoyl-[acyl-carrier protein] => Hexanoyl-ACP (n-C6:0ACP) + NADP+ | cytosol | 2.3.1.86 | WP_013102946.1 | -
Enoyl-[acyl-carrier-protein] reductase (NADPH) (n-C4:0) | But-2-enoyl-[acyl-carrier protein] + H+ + NADPH => Butyryl-ACP (n-C4:0ACP) + NADP+ | cytosol | 2.3.1.86 | WP_013102946.1 | -
D-alanine-D-alanine ligase (reversible) | 2 D-Alanine + ATP <=> ADP + D-Alanyl-D-alanine + H+ + Phosphate | cytosol | 6.3.2.4 | WP_013103085.1 | -
UDP-N-acetylmuramoyl-L-alanyl-D-glutamyl-meso-2,6-diaminopimeloyl-D-alanyl-D-alanine synthetase | D-Alanyl-D-alanine + ATP + UDP-N-acetylmuramoyl-L-alanyl-D-gamma-glutamyl-meso-2,6-diaminopimelate => ADP + H+ + Phosphate + UDP-N-acetylmuramoyl-L-alanyl-D-glutamyl-meso-2,6-diaminopimeloyl-D-alanyl-D-alanine | cytosol | 6.3.2.10 | WP_013103240.1 | -
Phospho-N-acetylmuramoyl-pentapeptide-transferase (meso-2,6-diaminopimelate) | Undecaprenyl phosphate + UDP-N-acetylmuramoyl-L-alanyl-D-glutamyl-meso-2,6-diaminopimeloyl-D-alanyl-D-alanine => Undecaprenyl-diphospho-N-acetylmuramoyl-L-alanyl-D-glutamyl-meso-2,6-diaminopimeloyl-D-alanyl-D-alanine + UMP | cytosol | 2.7.8.13 | WP_013102616.1 | -
UDP-N-acetylglucosamine-N-acetylmuramyl-(pentapeptide)pyrophosphoryl-undecaprenol N-acetylglucosamine transferase | UDP-N-acetyl-D-glucosamine + Undecaprenyl-diphospho-N-acetylmuramoyl-L-alanyl-D-glutamyl-meso-2,6-diaminopimeloyl-D-alanyl-D-alanine => H+ + Undecaprenyl-diphospho-N-acetylmuramoyl-(N-acetylglucosamine)-L-ala-D-glu-meso-2,6-diaminopimeloyl-D-ala-D-ala + UDP | cytosol | 2.4.1.227 | WP_013102614.1 | -
Fatty-acid-CoA thioesterase (octadecanoate) | H2O + Stearoyl-CoA (n-C18:0CoA) => CoA + H+ + Octadecanoate (n-C18:0) | cytosol | 3.1.2.2 | - | -
Fatty-acid-CoA ligase (tetradecenoate transport via vectoral Co-A coupling) | ATP [cytosol] + CoA [cytosol] + H+ [periplasm] + Tetradecenoate (n-C14:1) [periplasm] => AMP [cytosol] + H+ [cytosol] + Diphosphate [cytosol] + Tetradecenoyl-CoA (n-C14:1CoA) [cytosol] | several | - | - | -
Fatty-acid-CoA thioesterase (tetradecenoate) | H2O + Tetradecenoyl-CoA (n-C14:1CoA) => CoA + H+ + Tetradecenoate (n-C14:1) | cytosol | - | - | -
Fatty-acid-CoA ligase (hexadecenoate transport via vectoral Co-A coupling) | ATP [cytosol] + CoA [cytosol] + H+ [periplasm] + Hexadecenoate (n-C16:1) [periplasm] => AMP [cytosol] + H+ [cytosol] + Hexadecenoyl-CoA (n-C16:1CoA) [cytosol] + Diphosphate [cytosol] | several | - | - | -
Fatty-acid-CoA thioesterase (hexadecenoate) | H2O + Hexadecenoyl-CoA (n-C16:1CoA) => CoA + H+ + Hexadecenoate (n-C16:1) | cytosol | - | - | -
Fatty-acid-CoA ligase (octadecenoate transport via vectoral Co-A coupling) | ATP [cytosol] + CoA [cytosol] + H+ [periplasm] + Octadecenoate (n-C18:1) [periplasm] => AMP [cytosol] + H+ [cytosol] + Octadecenoyl-CoA (n-C18:1CoA) [cytosol] + Diphosphate [cytosol] | several | - | - | -
Glucosamine-1-phosphate N-acetyltransferase | Acetyl-CoA + D-Glucosamine 1-phosphate => N-Acetyl-D-glucosamine 1-phosphate + CoA + H+ | cytosol | 2.3.1.157 | WP_013103681.1 | -
UDP-N-acetylglucosamine diphosphorylase | N-Acetyl-D-glucosamine 1-phosphate + H+ + UTP => Diphosphate + UDP-N-acetyl-D-glucosamine | cytosol | 2.7.7.23 | WP_013103681.1 | -
UDP-N-acetylglucosamine 1-carboxyvinyltransferase | Phosphoenolpyruvate + UDP-N-acetyl-D-glucosamine => Phosphate + UDP-N-acetyl-3-O-(1-carboxyvinyl)-D-glucosamine | cytosol | 2.5.1.7 | WP_013103237.1 | -
UDP-N-acetylenolpyruvoylglucosamine reductase | H+ + NADPH + UDP-N-acetyl-3-O-(1-carboxyvinyl)-D-glucosamine => NADP+ + UDP-N-acetylmuramate | cytosol | 1.3.1.98 | WP_013103742.1 | -
UDP-N-acetylmuramoyl-L-alanine synthetase | L-Alanine + ATP + UDP-N-acetylmuramate => ADP + H+ + Phosphate + UDP-N-acetylmuramoyl-L-alanine | cytosol | 6.3.2.8 | WP_013103925.1 | -
UDP-N-acetylmuramoyl-L-alanyl-D-glutamate synthetase | ATP + D-Glutamate + UDP-N-acetylmuramoyl-L-alanine => ADP + H+ + Phosphate + UDP-N-acetylmuramoyl-L-alanyl-D-glutamate | cytosol | 6.3.2.9 | WP_013102615.1 | -
UDP-N-acetylmuramoyl-L-alanyl-D-glutamyl-meso-2,6-diaminopimelate synthetase | Meso-2,6-Diaminoheptanedioate + ATP + UDP-N-acetylmuramoyl-L-alanyl-D-glutamate => ADP + H+ + Phosphate + UDP-N-acetylmuramoyl-L-alanyl-D-gamma-glutamyl-meso-2,6-diaminopimelate | cytosol | 6.3.2.13 | WP_013102406.1 or WP_013103565.1 | -
Alpha-D-glucose cytidylyltransferase | CTP + D-Glucose 1-phosphate + H+ <=> Diphosphate + CDP-glucose | cytosol | 2.7.7.33 | - | -
CDP glucose 4 6 dehydratase | CDP-glucose => H2O + CDP-4-dehydro-6-deoxy-D-glucose | cytosol | 4.2.1.45 | - | -
CDP 4 dehydro 6 deoxyglucose reductase | H+ + NADH + CDP-4-dehydro-6-deoxy-D-glucose => H2O + NAD+ + CDP-4-dehydro-3-6-dideoxy-D-glucose | cytosol | - | - | -
CDP abequose synthase | H+ + NADH + CDP-4-dehydro-3-6-dideoxy-D-glucose => NAD+ + CDP-abequose | cytosol | - | - | -
Abequosyl transferase | CDP-abequose + Undecaprenyl diphosphate galactose-rhamnose-mannose => CDP + H+ + Undecaprenyl diphosphate galactose-rhamnose-mannose-abequose | cytosol | - | - | -
O-antigen Acetyl-Transferase | Acetyl-CoA + Undecaprenyl diphosphate galactose-rhamnose-mannose-abequose => CoA + Undecaprenyl diphosphate galactose-rhamnose-mannose-abequose-acetyl | cytosol | - | - | -
Glucose-1-phosphate thymidylyltransferase | DTTP + D-Glucose 1-phosphate + H+ => DTDPglucose + Diphosphate | cytosol | 2.7.7.24 | WP_013103845.1 | -
DTDPglucose 4,6-dehydratase | DTDPglucose => DTDP-4-dehydro-6-deoxy-D-glucose + H2O | cytosol | 4.2.1.46 | WP_013103858.1 | -
DTDP-4-dehydrorhamnose 3,5-epimerase | DTDP-4-dehydro-6-deoxy-D-glucose => DTDP-4-dehydro-6-deoxy-L-mannose | cytosol | 5.1.3.13 | WP_013103857.1 | -
DTDP-4-dehydrorhamnose reductase | DTDP-4-dehydro-6-deoxy-L-mannose + H+ + NADPH => DTDP-L-rhamnose + NADP+ | cytosol | 1.1.1.133 | WP_013103859.1 | -
Rhamnosyl transferase | DTDP-L-rhamnose + Undecaprenyl diphosphate galactose => DTDP + H+ + Undecaprenyl diphosphate galactose-rhamnose | cytosol | - | - | -
Mannosyl transferase | GDP-D-mannose + Undecaprenyl diphosphate galactose-rhamnose => GDP + H+ + Undecaprenyl diphosphate galactose-rhamnose-mannose | cytosol | - | - | -
UTP-glucose-1-phosphate uridylyltransferase (irreversible) | D-Glucose 1-phosphate + H+ + UTP => Diphosphate + UDPglucose | cytosol | 2.7.7.9 | WP_013103799.1 | -
Glutamine-fructose-6-phosphate transaminase | D-Fructose 6-phosphate + L-Glutamine => D-Glucosamine 6-phosphate + L-Glutamate | cytosol | 2.6.1.16 | WP_013102444.1 | -
Phosphoglucosamine mutase | D-Glucosamine 1-phosphate <=> D-Glucosamine 6-phosphate | cytosol | 5.4.2.10 | WP_013103746.1 | -
Glutamate racemase | D-Glutamate <=> L-Glutamate | cytosol | 5.1.1.3 | WP_013103816.1 | -
Mannose-1-phosphate guanylyltransferase (GDP) | GDP + H+ + D-Mannose 1-phosphate => GDP-D-mannose + Phosphate | cytosol | 2.7.7.22 | - | -
Myo-inositol 1-phosphatase | H2O + 1D-myo-Inositol 1-phosphate => Myo-Inositol + Phosphate | cytosol | 3.1.3.25 | WP_013103968.1 | -
Murein polymerizing transglycosylase | 2 Undecaprenyl-diphospho-N-acetylmuramoyl-(N-acetylglucosamine)-L-ala-D-glu-meso-2,6-diaminopimeloyl-D-ala-D-ala => 2 H+ + Two linked disacharide pentapeptide murein units (uncrosslinked, middle of chain) + 2 Undecaprenyl diphosphate | extracellular space | - | WP_013102398.1 | -
Murein crosslinking transpeptidase 1A:(A2pm->D-ala) (periplasm) | Two linked disacharide pentapeptide murein units (uncrosslinked, middle of chain) => D-Alanine + Two disacharide linked murein units, pentapeptide crosslinked tetrapeptide (A2pm->D-ala) (middle of chain) | extracellular space | - | WP_013102398.1 | -
Murein crosslinking transpeptidase 1B:(A2pm->A2pm) (periplasm) | Two linked disacharide pentapeptide murein units (uncrosslinked, middle of chain) => D-Alanyl-D-alanine + Two disacharide linked murein units, pentapeptide corsslinked tripeptide (A2pm->A2pm) (middle of chain) | extracellular space | - | WP_013102398.1 | -
Murein polymerizing transglycosylase 2 (three linked units) | Two linked disacharide pentapeptide murein units (uncrosslinked, middle of chain) + Undecaprenyl-diphospho-N-acetylmuramoyl-(N-acetylglucosamine)-L-ala-D-glu-meso-2,6-diaminopimeloyl-D-ala-D-ala => H+ + Three linked disacharide pentapeptide murein units (uncrosslinked, middle of chain) + Undecaprenyl diphosphate | extracellular space | - | WP_013102398.1 | -
Murein crosslinking transpeptidase 1A:(A2pm->D-ala) (periplasm) | Three linked disacharide pentapeptide murein units (uncrosslinked, middle of chain) => 2 D-Alanine + Three disacharide linked murein units (pentapeptide crosslinked tetrapeptide (A2pm->D-ala) tetrapeptide corsslinked tetrapeptide (A2pm->D-ala)) (middle of chain) | extracellular space | - | WP_013102398.1 | -
Undecaprenyl-diphosphatase (periplasm) | H2O + Undecaprenyl diphosphate => H+ + Phosphate + Undecaprenyl phosphate | extracellular space | - | WP_013103389.1 | -
Undecaprenyl phosphate transport (external to cytoplasm) | Undecaprenyl phosphate [extracellular space] => Undecaprenyl phosphate [cytosol] | several | - | - | -
Undecaprenol-phosphate galactosephosphotransferase | 2 H+ + Undecaprenyl phosphate + UDPgalactose => UMP + Undecaprenyl diphosphate galactose | cytosol | - | - | -
Undecaprenyl-diphosphatase | H2O + Undecaprenyl diphosphate => H+ + Phosphate + Undecaprenyl phosphate | cytosol | - | WP_013103389.1 | -